Organism: Vreelandella zhuhanensis. Proteins placed by automatic annotation (unreviewed entries).

Sub-pathway: agmatine from L-arginine
Step 1 of 1: arginine decarboxylase (EC 4.1.1.19). Genes: speA (GPM19_10600, A0A7X3H2V8)
  L-arginine + H(+) = agmatine + CO2 [RHEA:17641]

Pathway: agmatine biosynthesis (amine and polyamine biosynthesis) in Vreelandella zhuhanensis.
